Organism: Rhodococcus triatomae. Proteins placed by automatic annotation (unreviewed entries).

Sub-pathway: GMP from XMP (L-Gln route)
Step 1 of 1: GMP synthase (glutamine-hydrolyzing) (EC 6.3.5.2). Genes: guaA (SAMN05444695_103374, A0A1G8FRY9)
  XMP + L-glutamine + ATP + H2O = GMP + L-glutamate + AMP + diphosphate + 2 H(+) [RHEA:11680]

Pathway: GMP biosynthesis (purine metabolism) in Rhodococcus triatomae.
